L-alanine degradation via dehydrogenase pathway in Paenibacillus selenitireducens

Class: Amino-acid degradation. Proteins placed by automatic annotation (unreviewed entries).

Sub-pathway: NH(3) and pyruvate from L-alanine
Step 1 of 1: alanine dehydrogenase (EC 1.4.1.1). Genes: BVG16_03415 (A0A1T2XNE5)
  L-alanine + NAD(+) + H2O = pyruvate + NH4(+) + NADH + H(+) [RHEA:18405]
